Organism: Brochothrix thermosphacta BI, genome GCF_002381265.1 (Bacilli); 16 of 20 orthologous groups of one pathway present.

- PurF, Glutamine phosphoribosylpyrophosphate amidotransferase (COG0034; EC 2.4.2.14): CNY62_RS09040 (WP_029090595.1, 477 aa)
  5-phospho-beta-D-ribosylamine + L-glutamate + diphosphate = 5-phospho-alpha-D-ribose 1-diphosphate + L-glutamine + H2O
- PurD, Phosphoribosylamine-glycine ligase (COG0151; EC 6.3.4.13): CNY62_RS09060 (WP_069125109.1, 435 aa)
  5-phospho-beta-D-ribosylamine + glycine + ATP = N(1)-(5-phospho-beta-D-ribosyl)glycinamide + ADP + phosphate + H(+)
- PurN, Folate-dependent phosphoribosylglycinamide formyltransferase (COG0299; EC 2.1.2.2): CNY62_RS09050 (WP_069125103.1, 195 aa)
  N(1)-(5-phospho-beta-D-ribosyl)glycinamide + (6R)-10-formyltetrahydrofolate = N(2)-formyl-N(1)-(5-phospho-beta-D-ribosyl)glycinamide + (6S)-5,6,7,8-tetrahydrofolate + H(+)
- PurL1, Phosphoribosylformylglycinamidine (FGAM) synthase, synthetase domain (COG0046; EC 6.3.5.3): CNY62_RS09035 (WP_069125100.1, 739 aa)
  N(2)-formyl-N(1)-(5-phospho-beta-D-ribosyl)glycinamide + L-glutamine + ATP + H2O = 2-formamido-N(1)-(5-O-phospho-beta-D-ribosyl)acetamidine + L-glutamate + ADP + phosphate + H(+)
- PurL2, Phosphoribosylformylglycinamidine (FGAM) synthase, glutamine amidotransferase domain (COG0047; EC 6.3.5.3): CNY62_RS09030 (WP_069119297.1, 226 aa)
  N(2)-formyl-N(1)-(5-phospho-beta-D-ribosyl)glycinamide + L-glutamine + ATP + H2O = 2-formamido-N(1)-(5-O-phospho-beta-D-ribosyl)acetamidine + L-glutamate + ADP + phosphate + H(+)
- PurS, Phosphoribosylformylglycinamidine (FGAM) synthase, PurS subunit (COG1828; EC 6.3.5.3): CNY62_RS09025 (WP_029090598.1, 84 aa)
  N(2)-formyl-N(1)-(5-phospho-beta-D-ribosyl)glycinamide + L-glutamine + ATP + H2O = 2-formamido-N(1)-(5-O-phospho-beta-D-ribosyl)acetamidine + L-glutamate + ADP + phosphate + H(+)
- PurM, Phosphoribosylaminoimidazole (AIR) synthetase (COG0150; EC 6.3.3.1): CNY62_RS09045 (WP_069125102.1, 346 aa)
  2-formamido-N(1)-(5-O-phospho-beta-D-ribosyl)acetamidine + ATP = 5-amino-1-(5-phospho-beta-D-ribosyl)imidazole + ADP + phosphate + H(+)
- PurK, Phosphoribosylaminoimidazole carboxylase (NCAIR synthetase) (COG0026; EC 6.3.4.18): CNY62_RS09010 (WP_069125098.1, 373 aa)
  5-amino-1-(5-phospho-beta-D-ribosyl)imidazole + hydrogencarbonate + ATP = 5-carboxyamino-1-(5-phospho-D-ribosyl)imidazole + ADP + phosphate + 2 H(+)
- PurE, Phosphoribosylcarboxyaminoimidazole (NCAIR) mutase (COG0041; EC 5.4.99.18): CNY62_RS09005 (WP_069119305.1, 162 aa)
  5-carboxyamino-1-(5-phospho-D-ribosyl)imidazole + H(+) = 5-amino-1-(5-phospho-D-ribosyl)imidazole-4-carboxylate
- PurC, Phosphoribosylaminoimidazole-succinocarboxamide (SAICAR) synthase (COG0152; EC 6.3.2.6): CNY62_RS09020 (WP_069125099.1, 240 aa)
  5-amino-1-(5-phospho-D-ribosyl)imidazole-4-carboxylate + L-aspartate + ATP = (2S)-2-[5-amino-1-(5-phospho-beta-D-ribosyl)imidazole-4-carboxamido]succinate + ADP + phosphate + 2 H(+)
- PurB, Adenylosuccinate lyase (COG0015; EC 4.3.2.2): CNY62_RS09015 (WP_029090600.1, 433 aa)
  (1) N(6)-(1,2-dicarboxyethyl)-AMP = fumarate + AMP. (2) (2S)-2-[5-amino-1-(5-phospho-beta-D-ribosyl)imidazole-4-carboxamido]succinate = 5-amino-1-(5-phospho-beta-D-ribosyl)imidazole-4-carboxamide + fumarate
- PurH, Phosphoribosylaminoimidazolecarboxamide formyltransferase (AICAR transformylase) (COG0138; EC 2.1.2.3): CNY62_RS09055 (WP_069129255.1, 512 aa)
  (6R)-10-formyltetrahydrofolate + 5-amino-1-(5-phospho-beta-D-ribosyl)imidazole-4-carboxamide = 5-formamido-1-(5-phospho-D-ribosyl)imidazole-4-carboxamide + (6S)-5,6,7,8-tetrahydrofolate
- PurA, Adenylosuccinate synthase (COG0104; EC 6.3.4.4): CNY62_RS05740 (WP_029091931.1, 429 aa)
  IMP + L-aspartate + GTP = N(6)-(1,2-dicarboxyethyl)-AMP + GDP + phosphate + 2 H(+)
- GuaB, IMP dehydrogenase/GMP reductase (COG0516; EC 1.1.1.205): CNY62_RS05975 (WP_069125018.1, 491 aa), CNY62_RS06010 (WP_029091311.1, 324 aa)
  IMP + NAD(+) + H2O = XMP + NADH + H(+)
- GuaA1, GMP synthase, glutamine amidotransferase domain (COG0518; EC 6.3.5.2): CNY62_RS00995 (WP_036027587.1, 511 aa)
  XMP + L-glutamine + ATP + H2O = GMP + L-glutamate + AMP + diphosphate + 2 H(+)
- GuaA2, GMP synthase, PP-ATPase domain/subunit (COG0519; EC 6.3.5.2): CNY62_RS00995 (WP_036027587.1, 511 aa)
  XMP + L-glutamine + ATP + H2O = GMP + L-glutamate + AMP + diphosphate + 2 H(+)
Not found in this genome: PurT (COG0027), PurU (COG0788), PurP (COG1759), PurO (COG3363)

Pathway or system: Purine biosynthesis.
